Ubiquinone and other terpenoid-quinone biosynthesis in Laccaria bicolor (strain S238N-H82 / ATCC MYA-4686)
Subsystem of Path2Models BMID000000141305, a genome-scale metabolic model of Laccaria bicolor (strain S238N-H82 / ATCC MYA-4686). It holds 12 reactions and 9 genes.
The model assigns no subsystems; reactions are grouped by the KEGG pathway of their KEGG reaction, so a group may be only a fragment of its pathway. Arrows are two-way because the pipeline did not curate directions.

- H(+) + 2-methoxy-6-(all-trans-octaprenyl)phenol + S-adenosyl-L-homocysteine ⇌ S-adenosyl-L-methionine + 3-(all-trans-octaprenyl)benzene-1,2-diol in the intracellular. S-adenosyl-L-methionine:3-(all-trans-octaprenyl)benzene-1,2-diol 2-O-methyltransferase (EC 2.1.1.222, 2.1.1.64), encoded by LACBIDRAFT_229597. KEGG R04988.
- H(+) + S-adenosyl-L-homocysteine + 2-Polyprenyl-6-methoxyphenol ⇌ S-adenosyl-L-methionine + 2-Polyprenyl-6-hydroxyphenol in the intracellular. S-adenosyl-L-methionine:3-polyprenylcatechol 1-O-methyltransferase (EC 2.1.1.222), encoded by LACBIDRAFT_229597. KEGG R08769.
- S-adenosyl-L-homocysteine + Ubiquinone ⇌ S-adenosyl-L-methionine + 2-Polyprenyl-3-methyl-5-hydroxy-6-methoxy-1,4-benzoquinone in the intracellular. R08781 (EC 2.1.1.114, 2.1.1.64), encoded by LACBIDRAFT_229597. KEGG R08781.
- H(+) + S-adenosyl-L-homocysteine + Ubiquinone-8 ⇌ S-adenosyl-L-methionine + 5-hydroxy-6-methoxy-3-methyl-2-octaprenyl-1,4-benzoquinone in the intracellular. R05614 (EC 2.1.1.64), encoded by LACBIDRAFT_229597. KEGG R05614.
- S-adenosyl-L-homocysteine + 2-Polyprenyl-3-methyl-6-methoxy-1,4-benzoquinone ⇌ S-adenosyl-L-methionine + 2-Polyprenyl-6-methoxy-1,4-benzoquinone in the intracellular. R08774 (EC 2.1.1.201), encoded by LACBIDRAFT_323025. KEGG R08774.
- H2O + 2-Polyprenyl-6-methoxy-1,4-benzoquinone ⇌ dioxygen + 2-Polyprenyl-6-methoxyphenol in the intracellular. R08773 (EC 1.14.13.-), encoded by LACBIDRAFT_305494. KEGG R08773.
- H2O + 2-hexaprenyl-6-methoxy-1,4-benzoquinone ⇌ dioxygen + 2-hexaprenyl-6-methoxyphenol in the intracellular. R04982 (EC 1.14.13.-), encoded by LACBIDRAFT_305494. KEGG R04982.
- H(+) + S-adenosyl-L-homocysteine + 2-Hexaprenyl-3-methyl-6-methoxy-1,4-benzoquinone ⇌ S-adenosyl-L-methionine + 2-hexaprenyl-6-methoxy-1,4-benzoquinone in the intracellular. R04983 (EC 2.1.1.201), encoded by LACBIDRAFT_323025. KEGG R04983.
- 2-oxoglutarate + L-tyrosine zwitterion ⇌ 3-(4-hydroxyphenyl)pyruvate + L-glutamate in the intracellular. L-tyrosine:2-oxoglutarate aminotransferase (EC 2.6.1.1, 2.6.1.5, 2.6.1.57, 2.6.1.9), encoded by LACBIDRAFT_311755 or LACBIDRAFT_181058 or LACBIDRAFT_244612 or LACBIDRAFT_191837. KEGG R00734.
- H(+) + diphosphate(3-) + 4-Hydroxy-3-polyprenylbenzoate ⇌ 4-hydroxybenzoate + all-trans-Polyprenyl diphosphate in the intracellular. Polyisopentenylpyrolinate:4-hydroxybenzoate nonaprenyltransferase (EC 2.5.1.-, 2.5.1.39), encoded by LACBIDRAFT_160541 or LACBIDRAFT_246255. KEGG R05000.
- all-trans-Hexaprenyl diphosphate + 4-hydroxybenzoate ⇌ diphosphate(3-) + 3-hexaprenyl-4-hydroxybenzoate in the intracellular. R05616 (EC 2.5.1.-, 2.5.1.39), encoded by LACBIDRAFT_160541 or LACBIDRAFT_246255. KEGG R05616.
- H(+) + diphosphate(3-) + nonaprenyl-4-hydroxybenzoate ⇌ 4-hydroxybenzoate + Solanesyl diphosphate in the intracellular. solanesyl-diphosphate:4-hydroxybenzoate nonaprenyltransferase (EC 2.5.1.39), encoded by LACBIDRAFT_160541 or LACBIDRAFT_246255. KEGG R07273.